Organism: Aggregatimonas sangjinii. Proteins placed by automatic annotation (unreviewed entries).

Sub-pathway: 7,8-diaminononanoate from 8-amino-7-oxononanoate (SAM route)
Step 1 of 1: adenosylmethionine--8-amino-7-oxononanoate transaminase (EC 2.6.1.62). Genes: bioA (FGM00_19350, A0A5B7SUG3)
  (8S)-8-amino-7-oxononanoate + S-adenosyl-L-methionine = S-adenosyl-4-methylsulfanyl-2-oxobutanoate + (7R,8S)-7,8-diammoniononanoate [RHEA:16861]

Sub-pathway: biotin from 7,8-diaminononanoate
Step 1 of 2: dethiobiotin synthase (EC 6.3.3.3). Genes: bioD (FGM00_19345, A0A5B7SUD1)
  (7R,8S)-7,8-diammoniononanoate + CO2 + ATP = (4R,5S)-dethiobiotin + ADP + phosphate + 3 H(+) [RHEA:15805]
Step 2 of 2: biotin synthase (EC 2.8.1.6). Genes: bioB (FGM00_19365, A0A5B7SXZ2)
  (4R,5S)-dethiobiotin + (sulfur carrier)-SH + 2 reduced [2Fe-2S]-[ferredoxin] + 2 S-adenosyl-L-methionine = (sulfur carrier)-H + biotin + 2 5'-deoxyadenosine + 2 L-methionine + 2 oxidized [2Fe-2S]-[ferredoxin] [RHEA:22060]

Pathway: biotin biosynthesis (cofactor biosynthesis) in Aggregatimonas sangjinii.
